LPS lipid A biosynthesis in Clostridium sartagoforme

Class: Bacterial outer membrane biogenesis. Proteins placed by automatic annotation (unreviewed entries).

Member: UDP-N-acetylglucosamine diphosphorylase (EC 2.7.7.23); glucosamine-1-phosphate N-acetyltransferase (EC 2.3.1.157). Genes: glmU (E5347_15415, A0A4S2DHQ3)
  N-acetyl-alpha-D-glucosamine 1-phosphate + UTP + H(+) = UDP-N-acetyl-alpha-D-glucosamine + diphosphate [RHEA:13509]
  alpha-D-glucosamine 1-phosphate + acetyl-CoA = N-acetyl-alpha-D-glucosamine 1-phosphate + CoA + H(+) [RHEA:13725]
